EMBL GEMs Muricauda zhangzhouensis CGMCC 1 11028: Murein Recycling
Organism: Muricauda zhangzhouensis CGMCC 1 11028
29 reactions and 13 genes.
The model file names no subsystems; reactions are grouped by the subsystem or pathway that their identifiers have in BiGG, VMH, KEGG or MetaCyc, so a group may be only a fragment of its pathway.

- D-Alanyl-D-alanine + H2O -> 2 D-Alanine in the cytosol. D-alanine-D-alanine dipeptidase (EC 3.4.13.22), encoded by WP_090298740.1.
- H2O + Three disacharide linked murein units (tetrapeptide crosslinked tetrapeptide (A2pm->D-ala) & tetrapeptide corsslinked tetrapeptide (A2pm->D-ala)) (middle of chain) -> Three disacharide linked murein units (tetrapeptide crosslinked tetrapeptide (A2pm->D-ala), one uncrosslinked tetrapaptide) (middle of chain) in the periplasm. Murein D,D-endopeptidase (murein4px4px4p) (periplasm), no gene assigned.
- Three disacharide linked murein units (tetrapeptide crosslinked tetrapeptide (A2pm->D-ala), one uncrosslinked tetrapaptide) (middle of chain) -> N-Acetyl-D-glucosamine(anhydrous)N-Acetylmuramyl-tetrapeptide + Two disacharide linked murein units, tetrapeptide corsslinked tetrapeptide (A2pm->D-ala) (middle of chain) in the periplasm. Murein lytic transglycosylase (murein4px4p4p) (periplasm), encoded by WP_090293648.1.
- N-Acetyl-D-glucosamine(anhydrous)N-Acetylmuramyl-tetrapeptide + H2O -> L-alanine-D-glutamate-meso-2,6-diaminoheptanedioate-D-alanine + N-Acetyl-D-glucosamine(anhydrous)N-Acetylmuramic acid in the periplasm. N-Acetyl-D-glucosamine(anhydrous)N-Acetylmuramyl-tetrapeptide amidase (periplasm), encoded by WP_090298705.1.
- ATP [cytosol] + H2O [cytosol] + L-alanine-D-glutamate-meso-2,6-diaminoheptanedioate-D-alanine [periplasm] -> L-alanine-D-glutamate-meso-2,6-diaminoheptanedioate-D-alanine [cytosol] + ADP [cytosol] + H+ [cytosol] + Phosphate [cytosol]. Tetrapeptide (LalaDgluMdapDala) transport via ABC system (periplasm), no gene assigned.
- L-alanine-D-glutamate-meso-2,6-diaminoheptanedioate-D-alanine + H2O -> L-alanine-D-glutamate-meso-2,6-diaminoheptanedioate + D-Alanine in the cytosol. Tetrapeptide L,D-carboxypeptidase, encoded by WP_090298163.1.
- L-alanine-D-glutamate-meso-2,6-diaminoheptanedioate + ATP + UDP-N-acetylmuramate -> ADP + H+ + Phosphate + UDP-N-acetylmuramoyl-L-alanyl-D-gamma-glutamyl-meso-2,6-diaminopimelate in the cytosol. UDP-N-acetylmuramate:L-alanyl-gamma-D-glutamyl-meso-diaminopimelate ligase, no gene assigned.
- N-Acetyl-D-glucosamine(anhydrous)N-Acetylmuramic acid [periplasm] + H+ [periplasm] -> N-Acetyl-D-glucosamine(anhydrous)N-Acetylmuramic acid [cytosol] + H+ [cytosol]. GlcNAc-anhMurNAc transport in via proton symport (periplasm), encoded by WP_090294673.1.
- N-Acetyl-D-glucosamine(anhydrous)N-Acetylmuramic acid + H2O -> N-Acetyl-D-glucosamine + 1,6-anhydrous-N-Acetylmuramate in the cytosol. N-Acetyl-D-glucosamine(anhydrous)N-Acetylmuramyl beta -1,4-N-acetylglucosaminidase, encoded by WP_090294670.1.
- N-Acetyl-D-glucosamine + ATP -> N-Acetyl-D-glucosamine 6-phosphate + ADP + H+ in the cytosol. N-acetylglucosamine kinase (EC 2.7.1.59), no gene assigned.
- 1,6-anhydrous-N-Acetylmuramate + ATP + H2O -> N-acetylmuramate 6-phosphate + ADP + H+ in the cytosol. 1,6-anhydrous-N-Acetylmuramate kinase, encoded by WP_090294663.1.
- N-Acetyl-D-glucosamine(anhydrous)N-Acetylmuramyl-tetrapeptide [periplasm] + H+ [periplasm] -> N-Acetyl-D-glucosamine(anhydrous)N-Acetylmuramyl-tetrapeptide [cytosol] + H+ [cytosol]. GlcNAc-anhMurNAc tetrapeptide transport in via proton symport (periplasm), encoded by WP_090294673.1.
- N-Acetyl-D-glucosamine(anhydrous)N-Acetylmuramyl-tetrapeptide + H2O -> L-alanine-D-glutamate-meso-2,6-diaminoheptanedioate-D-alanine + N-Acetyl-D-glucosamine(anhydrous)N-Acetylmuramic acid in the cytosol. N-Acetyl-D-glucosamine(anhydrous)N-Acetylmuramyl-tetrapeptide amidase, encoded by WP_090298705.1.
- N-Acetyl-D-glucosamine(anhydrous)N-Acetylmuramyl-tetrapeptide + H2O -> D-Alanine + N-Acetyl-D-glucosamine(anhydrous)N-Acetylmuramyl-tripeptide in the cytosol. N-Acetyl-D-glucosamine(anhydrous)N-Acetylmuramyl-tetrapeptide L,D-carboxypeptidase, encoded by WP_090298163.1.
- N-Acetyl-D-glucosamine(anhydrous)N-Acetylmuramyl-tripeptide + H2O -> L-alanine-D-glutamate-meso-2,6-diaminoheptanedioate + N-Acetyl-D-glucosamine(anhydrous)N-Acetylmuramic acid in the cytosol. N-Acetyl-D-glucosamine(anhydrous)N-Acetylmuramyl-tripeptide amidase, encoded by WP_090298705.1.
- N-Acetyl-D-glucosamine(anhydrous)N-Acetylmuramyl-tripeptide + H2O -> N-Acetyl-D-glucosamine + 1,6-anhydrous-N-Acetylmuramyl-tripeptide in the cytosol. N-Acetyl-D-glucosamine(anhydrous)N-Acetylmuramyl-tripeptide beta -1,4-N-acetylglucosaminidase, encoded by WP_090294670.1.
- 1,6-anhydrous-N-Acetylmuramyl-tripeptide + H2O -> L-alanine-D-glutamate-meso-2,6-diaminoheptanedioate + 1,6-anhydrous-N-Acetylmuramate in the cytosol. Anhydrous-N-Acetylmuramyl-tripeptide amidase, encoded by WP_090298705.1.
- N-Acetyl-D-glucosamine(anhydrous)N-Acetylmuramyl-tetrapeptide + H2O -> N-Acetyl-D-glucosamine + 1,6-anhydrous-N-Acetylmuramyl-tetrapeptide in the cytosol. N-Acetyl-D-glucosamine(anhydrous)N-Acetylmuramyl-tetrapeptide beta -1,4-N-acetylglucosaminidase, encoded by WP_090294670.1.
- 1,6-anhydrous-N-Acetylmuramyl-tetrapeptide + H2O -> L-alanine-D-glutamate-meso-2,6-diaminoheptanedioate-D-alanine + 1,6-anhydrous-N-Acetylmuramate in the cytosol. Anhydrous-N-Acetylmuramyl-tetrapeptide amidase, encoded by WP_090298705.1.
- 1,6-anhydrous-N-Acetylmuramyl-tetrapeptide + H2O -> D-Alanine + 1,6-anhydrous-N-Acetylmuramyl-tripeptide in the cytosol. Anhydrous-N-Acetylmuramyl-tetrapeptide L,D-carboxypeptidase, encoded by WP_090298163.1.
- H2O + Two disacharide linked murein units, tetrapeptide corsslinked tetrapeptide (A2pm->D-ala) (middle of chain) -> Two linked disacharide tetrapeptide murein units (uncrosslinked, middle of chain) in the periplasm. Murein D,D-endopeptidase (murein4px4p) (periplasm), no gene assigned.
- Two linked disacharide tetrapeptide murein units (uncrosslinked, middle of chain) -> 2 N-Acetyl-D-glucosamine(anhydrous)N-Acetylmuramyl-tetrapeptide in the periplasm. Murein lytic transglycosylase (murein4p4p) (periplasm), encoded by WP_090293648.1.
- H2O + Two disacharide linked murein units, tripeptide crosslinked tripeptide (A2pm->A2pm) (middle of chain) -> Two linked disacharide tripeptide murein units (uncrosslinked, middle of chain) in the periplasm. Murein L,D-endopeptidase (murein3px3p) (periplasm), encoded by WP_090291520.1 or WP_090291923.1 or WP_090292162.1 or WP_090292476.1 or WP_090293457.1 or WP_090298026.1.
- Two linked disacharide tripeptide murein units (uncrosslinked, middle of chain) -> 2 N-Acetyl-D-glucosamine(anhydrous)N-Acetylmuramyl-tripeptide in the periplasm. Murein lytic transglycosylase (murein3p3p) (periplasm), encoded by WP_090293648.1.
- N-Acetyl-D-glucosamine(anhydrous)N-Acetylmuramyl-tripeptide + H2O -> L-alanine-D-glutamate-meso-2,6-diaminoheptanedioate + N-Acetyl-D-glucosamine(anhydrous)N-Acetylmuramic acid in the periplasm. N-Acetyl-D-glucosamine(anhydrous)N-Acetylmuramyl-tripeptide amidase (periplasm), encoded by WP_090298705.1.
- ATP [cytosol] + H2O [cytosol] + L-alanine-D-glutamate-meso-2,6-diaminoheptanedioate [periplasm] -> L-alanine-D-glutamate-meso-2,6-diaminoheptanedioate [cytosol] + ADP [cytosol] + H+ [cytosol] + Phosphate [cytosol]. Tripeptide (LalaDgluMdap) transport via ABC system (periplasm), no gene assigned.
- N-Acetyl-D-glucosamine(anhydrous)N-Acetylmuramyl-tripeptide [periplasm] + H+ [periplasm] -> N-Acetyl-D-glucosamine(anhydrous)N-Acetylmuramyl-tripeptide [cytosol] + H+ [cytosol]. GlcNAc-anhMurNAc tripeptide transport in via proton symport (periplasm), encoded by WP_090294673.1.
- H2O + Two disacharide linked murein units, pentapeptide corsslinked tripeptide (A2pm->A2pm) (middle of chain) -> Two linked disacharide pentapeptide and tripeptide murein units (uncrosslinked, middle of chain) in the periplasm. Murein L,D-endopeptidase (murein5px3p) (periplasm), encoded by WP_090291520.1 or WP_090291923.1 or WP_090292162.1 or WP_090292476.1 or WP_090293457.1 or WP_090298026.1.
- Two linked disacharide tetrapeptide and tripeptide murein units (uncrosslinked, middle of chain) -> N-Acetyl-D-glucosamine(anhydrous)N-Acetylmuramyl-tripeptide + N-Acetyl-D-glucosamine(anhydrous)N-Acetylmuramyl-tetrapeptide in the periplasm. Murein lytic transglycosylase (murein4p3p) (periplasm), encoded by WP_090293648.1.

Genes: WP_090298163.1, WP_090298705.1, WP_090294670.1, WP_090294673.1, WP_090298740.1, WP_090294663.1, WP_090291520.1, WP_090291923.1, WP_090292162.1, WP_090292476.1, WP_090293457.1, WP_090298026.1, WP_090293648.1